Organism: Homo sapiens

Components:
- SRC (Proto-oncogene tyrosine-protein kinase Src, UniProt P12931)
- RHPN2 (Rhophilin-2, UniProt Q8IUC4)
- TRMO (tRNA (adenine(37)-N6)-methyltransferase, UniProt Q9BU70)
- TRMT9B (Probable tRNA methyltransferase 9B, UniProt Q9P272)

hu.MAP: huMAP3_08406.1
Evidence: machine learning method evidence used in automatic assertion (ECO:0008004)

Complex: Predicted complex RHPN2-SRC-TRMO-TRMT9B
Complex Portal accession: CPX-18337